Organism: Danio rerio

Inferred computationally, by protein orthology, from the curated human pathway; names of forms and residue numbers follow that pathway's proteins.

Steps, following the curated links (steps without a link are placed after those that make their inputs):

Reaction 1: RNF5 and RNF185 ubiquitinate misfolded CFTR
Inputs: ubiquitin [cytosol] + misfolded CFTR:ERAD complex [endoplasmic reticulum membrane]
Outputs: Ub-misfolded nascent CFTR:ERAD complex [endoplasmic reticulum membrane]
Catalyst: misfolded CFTR:ERAD complex [endoplasmic reticulum membrane], ubiquitin protein ligase activity (active unit: RNF185) (EC 2.3.2.-)
Where:
  ubiquitin = any of RPS27A(1-76), ubc(1-76), UBB(1-76) (uba52), UBB(77-152) (uba52), UBB(153-228) (uba52), ubb(1-76)
  misfolded CFTR:ERAD complex = complex of misfolded CFTR (cftr), ERAD complex
  ERAD complex = complex of OS9/ERLEC1, DERL oligomer, ERLIN1:ERLIN2, VCP hexamer, SEL1L, RNF185
  OS9/ERLEC1 = any of ERLEC1, OS9
  DERL oligomer = complex of 3 DERLs
  DERLs = any of DERL1, DERL2, DERL3
  ERLIN1:ERLIN2 = complex of Ghost homologue of ERLIN2, ERLIN1
  VCP hexamer = complex of 6 VCP
  Ub-misfolded nascent CFTR:ERAD complex = complex of Ub-misfolded nascent CFTR, ERAD complex
  Ub-misfolded nascent CFTR = complex of ubiquitin, misfolded CFTR (cftr)
PMID: 16901789, 24019521
Leads to: step 2

Reaction 2: VCP-catalyzed ATP hydrolysis promotes the translocation of misfolded CFTR into the cytosol
Inputs: Ub-misfolded nascent CFTR:ERAD complex [endoplasmic reticulum membrane] + 6 ATP [cytosol] + 6 H2O [cytosol]
Outputs: Ub-misfolded nascent CFTR [cytosol] + 6 Pi [cytosol] + 6 ADP [cytosol] + ERAD complex [endoplasmic reticulum membrane]
PMID: 19002207, 24685677
Leads to: step 4

Reaction 3: CFTR binds components of the ERAD machinery for ubiquitination and degradation
Inputs: misfolded CFTR (cftr) + ERAD complex
Outputs: misfolded CFTR:ERAD complex
Compartment: endoplasmic reticulum membrane
PMID: 7553864, 7553863, 19002207, 16901789, 1998343, 11812794, 7523390, 24019521, 7529176

Reaction 4: misfolded CFTR is degraded by the 26S proteasome
Inputs: Ub-misfolded nascent CFTR
Outputs: ubiquitin
Compartment: cytosol
Catalyst: 26S proteasome, endopeptidase activity
Where:
  26S proteasome = complex of 20S core particle, 19S regulatory particle
  20S core particle = complex of 2 20S CP inner ring, 2 20S CP outer ring
  20S CP inner ring = complex of PSMB2, PSMB1, PSMB3, psmb13a(44-277), PSMB5, PSMB6, PSMB4
  20S CP outer ring = complex of PSMA1, PSMA3, Homologues of PSMA2, psma6a, PSMA5, PSMA4, Ghost homologue of PSMA7
  Homologues of PSMA2 = any of psma2b, psma2a
  19S regulatory particle = complex of 19S RP lid, 19S RP base
  19S RP lid = complex of 19S RP lid particle 2, PSMD8
  19S RP lid particle 2 = complex of 19S RP lid particle 3, 19S RP Lid Module 1
  19S RP lid particle 3 = complex of PSMD3, PSMD6, Ghost homologue of SEM1
  19S RP Lid Module 1 = complex of PSMD7:PSMD12:PSMD13:PSMD14, psmd11b
  PSMD7:PSMD12:PSMD13:PSMD14 = complex of PSMD12, PSMD14, PSMD13, PSMD7
  19S RP base = complex of PSMC3:PSMC6, ADRM1, PSMC4:PSMC5, PSMD1, PSMC2:PSMC1:PSMD2
  PSMC3:PSMC6 = complex of PSMC3, PSMC6
  PSMC4:PSMC5 = complex of PSMC5, PSMC4
  PSMC2:PSMC1:PSMD2 = complex of Ghost homologue of PSMD2, PSMC2:PSMC1
  PSMC2:PSMC1 = complex of psmc1a, PSMC2
PMID: 24019521

Reaction 5: CFTR transits to the plasma membrane
Inputs: misfolded CFTR (cftr) [endoplasmic reticulum membrane]
Outputs: CFTR [plasma membrane]
PMID: 24685677
Leads to: step 7, step 6

Reaction 6: HCO3- transport through ion channel
Inputs: HCO3- [cytosol] + ATP [cytosol] + H2O [cytosol]
Outputs: HCO3- [extracellular region] + Pi [cytosol] + ADP [cytosol]
Catalyst: CFTR [plasma membrane], chloride channel regulator activity
Where:
  HCO3- = hydrogencarbonate
PMID: 11562789, 1377674, 12403779

Reaction 7: CFTR transports Cl- from cytosol to extracellular region
Inputs: Cl- [cytosol] + ATP [cytosol] + H2O [cytosol]
Outputs: Pi [cytosol] + Cl- [extracellular region] + ADP [cytosol]
Catalyst: CFTR [plasma membrane], chloride transmembrane transporter activity
PMID: 22178883, 2475911

Reaction 8: ABCA8,B1,B5 transport xenobiotics from cytosol to extracellular region
Inputs: xenobiotics (ABCB1) [cytosol] + ATP [cytosol] + H2O [cytosol]
Outputs: Pi [cytosol] + xenobiotics (ABCB1) [extracellular region] + ADP [cytosol]
Catalyst: ABCA8/B1/B5 [plasma membrane], ATPase-coupled transmembrane transporter activity (EC 7.2.2)
Where:
  xenobiotics (ABCB1) = any of actinomycin D, azithromycin, bisantrene, budesonide, colchicine, daunorubicin, DEXA, docetaxel, doxorubicin, erythromycin, etoposide, gramicidin D, imatinib, irinotecan, melphalan, methylprednisolone, paclitaxel, PREDL, prednisone, ramipril, ramiprilat, temozolomide, teniposide, vinblastine, vincristine
  actinomycin D = Dactinomycin [PubChem Compound:457193]
  azithromycin = azithromycin [Guide to Pharmacology:6510]
  bisantrene = bisantrene [PubChem Compound:5351322]
  budesonide = budesonide [Guide to Pharmacology:7434]
  colchicine = colchicine [Guide to Pharmacology:2367]
  daunorubicin = daunorubicin [Guide to Pharmacology:7063]
  DEXA = dexamethasone [Guide to Pharmacology:2768]
  docetaxel = docetaxel [Guide to Pharmacology:6809]
  doxorubicin = doxorubicin [Guide to Pharmacology:7069]
  erythromycin = erythromycin [Guide to Pharmacology:1456]
  etoposide = etoposide [Guide to Pharmacology:6815]
  gramicidin D = gramicidin D [PubChem Compound:45267103]
  imatinib = imatinib [Guide to Pharmacology:5687]
  irinotecan = irinotecan [Guide to Pharmacology:6823]
  melphalan = melphalan [Guide to Pharmacology:7620]
  methylprednisolone = methylprednisolone [Guide to Pharmacology:7088]
  paclitaxel = paclitaxel [Guide to Pharmacology:2770]
  PREDL = prednisolone [Guide to Pharmacology:2866]
  prednisone = prednisone [Guide to Pharmacology:7096]
  ramipril = ramipril [Guide to Pharmacology:6339]
  ramiprilat = ramiprilat [Guide to Pharmacology:6344]
  temozolomide = temozolomide [Guide to Pharmacology:7301]
  teniposide = teniposide [Guide to Pharmacology:6843]
  vinblastine = vinblastine [Guide to Pharmacology:6851]
  vincristine = vincristine [Guide to Pharmacology:6785]
  ABCA8/B1/B5 = any of abca5, abcb4
PMID: 2570070, 1359686, 14661924, 15175422, 1352877, 2900833, 15472518, 3472246, 15899824, 19447222, 19135557, 32981041, 12379217, 28132103, 11504826, 3457471, 2898143, 20621639, 18282684, 23063411, 10665657, 20583968, 9816258, 19862647, 1356264, 1968359, 12379510, 12604685, 9652413, 7865904, 26208431, 10484077

Reaction 9: ABCB9 transports peptides from cytosol to lysosomal lumen
Inputs: 23mer peptide [cytosol] + ATP [cytosol] + H2O [cytosol]
Outputs: Pi [cytosol] + 23mer peptide [lysosomal lumen] + ADP [cytosol]
Catalyst: ABCB9 dimer [lysosomal membrane], ABC-type oligopeptide transporter activity (EC 7.4.2.6)
Where:
  ABCB9 dimer = complex of 2 ABCB9
PMID: 18434309, 17977821, 15863492, 10748049

Reaction 10: The ABCC family mediates organic anion transport
Inputs: organic anion [cytosol] + ATP [cytosol] + H2O [cytosol]
Outputs: organic anion [extracellular region] + Pi [cytosol] + ADP [cytosol]
Catalyst: ABCCs [plasma membrane], ATPase-coupled transmembrane transporter activity (EC 7.2.2)
Where:
  ABCCs = any of ABCC1, ABCC2, ABCC4, ABCC5, abcc6a, CFTR, ABCC10, abcc12
PMID: 16816140

Reaction 11: ABCA4 mediates atRAL transport
Inputs: atRAL [photoreceptor disc membrane] + ATP [cytosol] + H2O [cytosol]
Outputs: Pi [cytosol] + atRAL [cytosol] + ADP [cytosol]
Catalyst: abca4b [photoreceptor disc membrane], retinol transmembrane transporter activity
Where:
  atRAL = all-trans-retinal
PMID: 10075733, 11123914, 9490294
Leads on, in another pathway, to: RDH12 reduces atRAL to atROL

Reaction 12: ABCB4 transports PC from plasma membrane to extracellular region
Inputs: PC [plasma membrane] + ATP [cytosol] + H2O [cytosol]
Outputs: Pi [cytosol] + ADP [cytosol] + PC [extracellular region]
Catalyst: ABCB4 [plasma membrane], phospholipid transfer activity
Where:
  PC = 1,2-diacyl-sn-glycero-3-phosphocholine
PMID: 25133187, 17523162

Reaction 13: ABCF1 binds EIF2
Inputs: ABCF1 + EIF2S1:EIF2S2:EIF2S3
Outputs: ABCF1:EIF2S1:EIF2S2:EIF2S3
Compartment: cytosol
Where:
  EIF2S1:EIF2S2:EIF2S3 = complex of eif2s1b, EIF2S3, EIF2S2
  ABCF1:EIF2S1:EIF2S2:EIF2S3 = complex of ABCF1, EIF2S1:EIF2S2:EIF2S3
PMID: 17894550, 19570978

Genes (sub-pathways included) (69): A0A0N4SUD2, A0A8M9PSA7, A8E7N8, E7F1E3, Q8QFL6, abca3b, abca4b, abca5, abcb6a, abcb7, abcb8, abcb9, abcc1, abcc12, abcc2, abcc5, abcc6a, abcd1, abcd3a, abcf1, abcg1, abcg4a, adrm1, cftr, derl1, derl2, derl3, eif2s1b, eif2s2, eif2s3, erlec1, erlin1, os9, pex19, pex3, psma1, psma2a, psma2b, psma3, psma4, psma5, psma6a, psmb1, psmb13a, psmb2, psmb3, psmb5, psmb6, psmc1a, psmc2, psmc3, psmc4, psmc5, psmc6, psmd1, psmd11b, psmd12, psmd13, psmd14, psmd3, psmd6, psmd7, psmd8, rnf185, rps27a, sel1l, uba52, ubc, vcp

Pathway: ABC-family protein mediated transport
Reactome R-DRE-382556; GO: transmembrane transport (GO:0055085)

Part of: Transport of small molecules
Sub-pathways:
- ABC transporters in lipid homeostasis
- Mitochondrial ABC transporters

PMID: 12045106, 19234479, 11435397, 15209530